# Pyrimidine metabolism - Buceros rhinoceros silvestris (rhinoceros hornbill)
KEGG pathway brhi00240
Organism: Buceros rhinoceros silvestris (rhinoceros hornbill) (Eukaryotes > Animals > Birds > other Telluraves)
The steps and any description are KEGG's general ones. This genome's genes are matched to them by orthology.
Class: Metabolism > Nucleotide metabolism

## Pyrimidine deoxyribonucleotide biosynthesis, UDP => dTTP (module M00938, complete in this genome)
1) UDP => dUDP. dUDP + Thioredoxin disulfide + H2O <=> Thioredoxin + UDP (R02018, EC 1.17.4.1). Catalysed by ribonucleoside-diphosphate reductase subunit M1: RRM1 (104491086); ribonucleoside-diphosphate reductase subunit M2: 104497147, RRM2B (104498942).
2) dUDP <=> dUTP. ATP + dUDP <=> ADP + dUTP (R02331, EC 2.7.4.6). Catalysed by nucleoside-diphosphate kinase: 104494457, NME7 (104496095), 104498339, 104499117; adenylate/nucleoside-diphosphate kinase: AK9 (104499256).
3) dUTP => dUMP. dUTP + H2O <=> dUMP + Diphosphate (R02100, EC 3.6.1.23). Catalysed by dUTP diphosphatase: 104495426.
4) dUMP => dTMP. dUMP + 5,10-Methylenetetrahydrofolate <=> Dihydrofolate + dTMP (R02101, EC 2.1.1.45). Catalysed by thymidylate synthase: TYMS (104488089).
5) dTMP => dTDP. ATP + dTMP <=> ADP + dTDP (R02094, EC 2.7.4.9). Catalysed by dTMP kinase: DTYMK (104493441).
6) dTDP <=> dTTP. ATP + dTDP <=> ADP + dTTP (R02093, EC 2.7.4.6). Catalysed by nucleoside-diphosphate kinase: 104494457, NME7, 104498339, 104499117; adenylate/nucleoside-diphosphate kinase: AK9.

## Pyrimidine ribonucleotide biosynthesis, UMP => UDP/UTP,CDP/CTP (module M00052, complete in this genome)
1) UMP <=> UDP. ATP + UMP <=> ADP + UDP (R00158, EC 2.7.4.14). Catalysed by UMP-CMP kinase: CMPK1 (104492447); UMP-CMP kinase 2, mitochondrial: CMPK2 (104492339).
2) UDP <=> UTP. ATP + UDP <=> ADP + UTP (R00156, EC 2.7.4.6). Catalysed by nucleoside-diphosphate kinase: 104494457, NME7, 104498339, 104499117; adenylate/nucleoside-diphosphate kinase: AK9.
3) UTP => CTP. ATP + UTP + Ammonia <=> ADP + Orthophosphate + CTP (R00571, EC 6.3.4.2). Catalysed by CTP synthase: 104493510, CTPS2 (104497556). Alternatively: ATP + UTP + L-Glutamine + H2O <=> ADP + Orthophosphate + CTP + L-Glutamate (R00573, EC 6.3.4.2). Catalysed by CTP synthase: 104493510, CTPS2.
4) CTP <=> CDP. ATP + CDP <=> ADP + CTP (R00570, EC 2.7.4.6). Catalysed by nucleoside-diphosphate kinase: 104494457, NME7, 104498339, 104499117; adenylate/nucleoside-diphosphate kinase: AK9.

## Deoxyribonucleotide biosynthesis, ADP/GDP/CDP/UDP => dATP/dGTP/dCTP/dUTP (module M00053, complete in this genome)
1) ADP => dADP. dADP + Thioredoxin disulfide + H2O <=> Thioredoxin + ADP (R02017, EC 1.17.4.1). Catalysed by ribonucleoside-diphosphate reductase subunit M1: RRM1; ribonucleoside-diphosphate reductase subunit M2: 104497147, RRM2B.
2) dADP => dATP. ATP + dADP <=> ADP + dATP (R01137, EC 2.7.4.6). Catalysed by nucleoside-diphosphate kinase: 104494457, NME7, 104498339, 104499117; adenylate/nucleoside-diphosphate kinase: AK9.
3) New starting compound: GDP => dGDP. dGDP + Thioredoxin disulfide + H2O <=> GDP + Thioredoxin (R02019, EC 1.17.4.1). Catalysed by ribonucleoside-diphosphate reductase subunit M1: RRM1; ribonucleoside-diphosphate reductase subunit M2: 104497147, RRM2B.
4) dGDP => dGTP. ATP + dGDP <=> ADP + dGTP (R01857, EC 2.7.4.6). Catalysed by nucleoside-diphosphate kinase: 104494457, NME7, 104498339, 104499117; adenylate/nucleoside-diphosphate kinase: AK9.
5) New starting compound: CDP => dCDP. dCDP + Thioredoxin disulfide + H2O <=> Thioredoxin + CDP (R02024, EC 1.17.4.1). Catalysed by ribonucleoside-diphosphate reductase subunit M1: RRM1; ribonucleoside-diphosphate reductase subunit M2: 104497147, RRM2B.
6) dCDP <=> dCTP. ATP + dCDP <=> ADP + dCTP (R02326, EC 2.7.4.6). Catalysed by nucleoside-diphosphate kinase: 104494457, NME7, 104498339, 104499117; adenylate/nucleoside-diphosphate kinase: AK9.
7) New starting compound: UDP => dUDP. Reaction R02018 (RRM1, 104497147, RRM2B), as in step 1 of module M00938.
8) dUDP <=> dUTP. Reaction R02331 (104494457, NME7, 104498339, 104499117, AK9), as in step 2 of module M00938.

## Pyrimidine degradation, uracil => beta-alanine, thymine => 3-aminoisobutanoate (module M00046, partly present)
1) Uracil <=> 5,6-Dihydrouracil. Reaction R00978 or R00977. No gene is listed for this step.
2) 5,6-Dihydrouracil <=> 3-Ureidopropionate. 5,6-Dihydrouracil + H2O <=> 3-Ureidopropionate (R02269, EC 3.5.2.2). Catalysed by dihydropyrimidinase: DPYS (104495732).
3) 3-Ureidopropionate => beta-Alanine. 3-Ureidopropionate + H2O <=> beta-Alanine + CO2 + Ammonia (R00905, EC 3.5.1.6). Catalysed by beta-ureidopropionase: UPB1 (104500954).
4) New starting compound: Thymine <=> (R)-5,6-Dihydrothymine. Reaction R01415 or R11026. No gene is listed for this step.
5) (R)-5,6-Dihydrothymine <=> (R)-3-Ureidoisobutyrate. (R)-5,6-Dihydrothymine + H2O <=> (R)-3-Ureidoisobutyrate (R03055, EC 3.5.2.2). Catalysed by dihydropyrimidinase: DPYS.
6) (R)-3-Ureidoisobutyrate => (R)-3-Amino-2-methylpropanoate. (R)-3-Ureidoisobutyrate + H2O <=> (R)-3-Amino-2-methylpropanoate + CO2 + Ammonia (R04666, EC 3.5.1.6). Catalysed by beta-ureidopropionase: UPB1.

## Further reactions
  UMP => Uridine. UMP + H2O <=> Uridine + Orthophosphate (R00963, EC 3.1.3.5). Catalysed by 5'-nucleotidase: 104488139, 104491337, NT5C (104493068), NT5C2 (104493878), 104499328, NT5M (104500471); 5'-nucleotidase: NT5E (104498464).
  Uridine => UMP. ATP + Uridine <=> ADP + UMP (R00964, EC 2.7.1.48). Catalysed by uridine kinase: 104490125, 104490690, 104494508, UCK1 (104495544).
  Uracil <=> Pseudouridine 5'-phosphate. Uracil + D-Ribose 5-phosphate <=> Pseudouridine 5'-phosphate + H2O (R01055, EC 4.2.1.70). Catalysed by pseudouridylate synthase / pseudouridine kinase: 104500431.
  Uridine => UMP. UTP + Uridine <=> UDP + UMP (R00967). Catalysed by uridine kinase: 104490125, 104490690, 104494508, UCK1.
  Uridine => UMP. GTP + Uridine <=> GDP + UMP (R00968, EC 2.7.1.48). Catalysed by uridine kinase: 104490125, 104490690, 104494508, UCK1.
  Uridine => UMP. ITP + Uridine <=> IDP + UMP (R00970). Catalysed by uridine kinase: 104490125, 104490690, 104494508, UCK1.
  Uridine <=> Uracil. Uridine + Orthophosphate <=> Uracil + alpha-D-Ribose 1-phosphate (R01876, EC 2.4.2.3). Catalysed by uridine phosphorylase: UPP1 (104491202), 104499500.
  Uridine => UMP. dGTP + Uridine <=> dGDP + UMP (R01880). Catalysed by uridine kinase: 104490125, 104490690, 104494508, UCK1.
  Uridine => UMP. dTTP + Uridine <=> dTDP + UMP (R02097). Catalysed by uridine kinase: 104490125, 104490690, 104494508, UCK1.
  Uridine => UMP. dCTP + Uridine <=> dCDP + UMP (R02327). Catalysed by uridine kinase: 104490125, 104490690, 104494508, UCK1.
  Uridine => UMP. dUTP + Uridine <=> dUDP + UMP (R02332). Catalysed by uridine kinase: 104490125, 104490690, 104494508, UCK1.
  UDP => UMP. UDP + H2O <=> UMP + Orthophosphate (R00155, EC 3.6.1.5, 3.6.1.6). Catalysed by apyrase: ENTPD8 (104490355), ENTPD1 (104496660); ectonucleoside triphosphate diphosphohydrolase 5/6: ENTPD5 (104499841), ENTPD6 (104499851); soluble calcium-activated nucleotidase 1: CANT1 (104502337); ectonucleoside triphosphate diphosphohydrolase 4: ENTPD4 (104498167).
  dUMP => dUDP. ATP + dUMP <=> ADP + dUDP (R02098, EC 2.7.4.9). Catalysed by dTMP kinase: DTYMK.
  dUMP => Deoxyuridine. dUMP + H2O <=> Deoxyuridine + Orthophosphate (R02102, EC 3.1.3.5, 3.1.3.89). Catalysed by 5'-nucleotidase: 104488139, 104491337, NT5C, NT5C2, 104499328, NT5M; 5'-deoxynucleotidase: HDDC2 (104499401); 5'-nucleotidase: NT5E.
  Deoxyuridine => dUMP. ATP + Deoxyuridine <=> ADP + dUMP (R02099, EC 2.7.1.21). Catalysed by thymidine kinase: TK2 (104488689), TK1 (104500080).
  Deoxyuridine <=> Uracil. Deoxyuridine + Orthophosphate <=> Uracil + 2-Deoxy-D-ribose 1-phosphate (R02484, EC 2.4.2.3). Catalysed by uridine phosphorylase: UPP1, 104499500.
  dTMP => Thymidine. dTMP + H2O <=> Thymidine + Orthophosphate (R01569, EC 3.1.3.5, 3.1.3.89). Catalysed by 5'-nucleotidase: 104488139, 104491337, NT5C, NT5C2, 104499328, NT5M; 5'-deoxynucleotidase: HDDC2; 5'-nucleotidase: NT5E.
  Thymidine => dTMP. ATP + Thymidine <=> ADP + dTMP (R01567, EC 2.7.1.21). Catalysed by thymidine kinase: TK2, TK1.
  dTDP => dTMP. dTDP + H2O <=> dTMP + Orthophosphate (R02092, EC 3.6.1.5). Catalysed by apyrase: ENTPD8, ENTPD1.
  dTTP => dTDP. dTTP + H2O <=> dTDP + Orthophosphate (R02095, EC 3.6.1.5). Catalysed by apyrase: ENTPD8, ENTPD1.
  dTTP => dTMP. dTTP + H2O <=> dTMP + Diphosphate (R11323, EC 3.6.1.9, 3.6.1.-). Catalysed by ectonucleotide pyrophosphatase/phosphodiesterase family member 1/3: ENPP3 (104488873), ENPP1 (104500843); putative bifunctional nucleoside triphosphate pyrophosphatase / methyltransferase: 104488289.
  UTP => UDP. UTP + H2O <=> UDP + Orthophosphate (R00159, EC 3.6.1.5). Catalysed by apyrase: ENTPD8, ENTPD1.
  UTP => UMP. UTP + H2O <=> UMP + Diphosphate (R00662, EC 3.6.1.9, 3.6.1.-). Catalysed by ectonucleotide pyrophosphatase/phosphodiesterase family member 1/3: ENPP3, ENPP1; putative bifunctional nucleoside triphosphate pyrophosphatase / methyltransferase: 104488289.
  CTP => CMP. CTP + H2O <=> CMP + Diphosphate (R00515, EC 3.6.1.9, 3.6.1.-). Catalysed by ectonucleotide pyrophosphatase/phosphodiesterase family member 1/3: ENPP3, ENPP1; putative bifunctional nucleoside triphosphate pyrophosphatase / methyltransferase: 104488289.
  Cytidine => CMP. ATP + Cytidine <=> ADP + CMP (R00513, EC 2.7.1.48). Catalysed by uridine kinase: 104490125, 104490690, 104494508, UCK1.
  CMP => Cytidine. CMP + H2O <=> Cytidine + Orthophosphate (R00511, EC 3.1.3.5, 3.1.3.91). Catalysed by 5'-nucleotidase: 104488139, 104491337, NT5C, NT5C2, 104499328, NT5M; 5'-nucleotidase: NT5E; 7-methylguanosine nucleotidase: NT5C3A (104499635), 104501615.
  Cytidine => CMP. UTP + Cytidine <=> UDP + CMP (R00516). Catalysed by uridine kinase: 104490125, 104490690, 104494508, UCK1.
  CMP <=> CDP. ATP + CMP <=> ADP + CDP (R00512, EC 2.7.4.14). Catalysed by UMP-CMP kinase: CMPK1; UMP-CMP kinase 2, mitochondrial: CMPK2.
  CDP => CMP. CDP + H2O <=> CMP + Orthophosphate (R00514, EC 3.6.1.5). Catalysed by apyrase: ENTPD8, ENTPD1.
  dCMP => dUMP. dCMP + H2O <=> dUMP + Ammonia (R01663, EC 3.5.4.12). Catalysed by dCMP deaminase: DCTD (104493028).
  dCMP => Deoxycytidine. dCMP + H2O <=> Deoxycytidine + Orthophosphate (R01664, EC 3.1.3.5, 3.1.3.89). Catalysed by 5'-nucleotidase: 104488139, 104491337, NT5C, NT5C2, 104499328, NT5M; 5'-deoxynucleotidase: HDDC2; 5'-nucleotidase: NT5E.
  Deoxycytidine => dCMP. ATP + Deoxycytidine <=> ADP + dCMP (R01666, EC 2.7.1.74). Catalysed by deoxycitidine/deoxyadenosine/deoxyguanosine kinase: DCK (104488305), 104493492.
  dCMP <=> dCDP. ATP + dCMP <=> ADP + dCDP (R01665, EC 2.7.4.14). Catalysed by UMP-CMP kinase: CMPK1; UMP-CMP kinase 2, mitochondrial: CMPK2.
  2'-Deoxy-5-hydroxymethylcytidine-5'-diphosphate => 2'-Deoxy-5-hydroxymethylcytidine-5'-triphosphate. 2'-Deoxy-5-hydroxymethylcytidine-5'-diphosphate + ATP <=> 2'-Deoxy-5-hydroxymethylcytidine-5'-triphosphate + ADP (R00139, EC 2.7.4.6). Catalysed by nucleoside-diphosphate kinase: 104494457, NME7, 104498339, 104499117.
  Cytidine => CMP. GTP + Cytidine <=> GDP + CMP (R00517, EC 2.7.1.48). Catalysed by uridine kinase: 104490125, 104490690, 104494508, UCK1.
  Cytidine => CMP. dATP + Cytidine <=> dADP + CMP (R01548). Catalysed by uridine kinase: 104490125, 104490690, 104494508, UCK1.
  Cytidine => CMP. dGTP + Cytidine <=> dGDP + CMP (R02091). Catalysed by uridine kinase: 104490125, 104490690, 104494508, UCK1.
  Cytidine => CMP. dCTP + Cytidine <=> dCDP + CMP (R02371). Catalysed by uridine kinase: 104490125, 104490690, 104494508, UCK1.
  Cytidine => CMP. dUTP + Cytidine <=> dUDP + CMP (R02372). Catalysed by uridine kinase: 104490125, 104490690, 104494508, UCK1.
  CTP => CDP. CTP + H2O <=> CDP + Orthophosphate (R00569, EC 3.6.1.5). Catalysed by apyrase: ENTPD8, ENTPD1.
  P1,P4-Bis(5'-uridyl) tetraphosphate => UTP. P1,P4-Bis(5'-uridyl) tetraphosphate + H2O <=> UTP + UMP (R00969, EC 3.6.1.17). Catalysed by bis(5'-nucleosidyl)-tetraphosphatase: NUDT2 (104500396).
  Pseudouridine => Pseudouridine 5'-phosphate. ATP + Pseudouridine <=> ADP + Pseudouridine 5'-phosphate (R03315, EC 2.7.1.83). Catalysed by pseudouridylate synthase / pseudouridine kinase: 104500431.

## Modules complete in this genome
  Pyrimidine ribonucleotide biosynthesis, UMP => UDP/UTP,CDP/CTP (M00052)
  Deoxyribonucleotide biosynthesis, ADP/GDP/CDP/UDP => dATP/dGTP/dCTP/dUTP (M00053)
  Pyrimidine deoxyribonucleotide biosynthesis, UDP => dTTP (M00938)
